Target: Grk2
Organism: Rattus norvegicus (translated from human by orthology)
Identifier: F1LMA4

Regulation collected from pathway and interaction resources:
- Cdk2 inhibits Grk2 [HPRD, PhosphoSite, REACH, SIGNOR, Sparser, iPTMnet, phosphoELM; PMID 11120772, 22193721, 33806062, 20080565, 21852138, 31432234]
- Mapk3 (Mitogen-activated protein kinase 3) inhibits (majority of sources) or activates Grk2 [HPRD, HPRD-phos, Kinexus, PhosphoPoint, PhosphoSite, REACH, RLIMS-P, SIGNOR, Sparser, Wang, iPTMnet, phosphoELM; PMID 10574913, 10727525, 18088087, 18767875, 19651622, 23772028]
- Src (Proto-oncogene tyrosine-protein kinase Src) activates (majority of sources) or inhibits Grk2 [CA1, Cui2007, HPRD, Kinexus, PhosphoSite, SIGNOR, SPIKE, Wang, iPTMnet; PMID 11278940, 12624098, 16725308, 11566877, 16189514]
- A0A8I6G5V3 inhibits Grk2 [BioGRID, HPRD, HPRD-phos, SIGNOR, SPIKE; PMID 17006543, 26228571, 30703414, 33806062]
- Egf activates Grk2 [HPRD, Sparser, Wang; PMID 15620700, 31432234, 33806062]
- Egfr activates Grk2 [HPRD, NetPath, REACH, SIGNOR, SPIKE, iPTMnet; PMID 15620700, 18463167, 23904266]
- Gnb2 (Guanine nucleotide-binding protein G(I)/G(S)/G(T) subunit beta-2) activates Grk2 [CA1; PMID 1325672, 1962211, 8416978]
- A6J6R2 activates Grk2 [SignaLink3; PMID 18848778, 23331499]
- Ncs1 (Neuronal calcium sensor 1) inhibits Grk2 [HPRD, SIGNOR, SPIKE; PMID 12351722, 16189514]
- Prkca inhibits (majority of sources) or activates Grk2 [CA1, Cui2007, HPRD, HPRD-phos, Kinexus, PhosphoNetworks, PhosphoPoint, PhosphoSite, Reactome, SIGNOR, Wang, iPTMnet, phosphoELM; PMID 9013639, 11042191]
- A0A8I6B409 inhibits Grk2 [CA1, Cui2007, Wang; PMID 11042191]
- Calm1 (Calmodulin-1) inhibits Grk2 [CA1, Cui2007, Wang; PMID 11042191]
- Calm2 inhibits Grk2 [CA1, Cui2007, Wang; PMID 11042191]
- Calm2-ps2 inhibits Grk2 [CA1, Cui2007, Wang; PMID 11042191]
- Capn2 (Calpain-2 catalytic subunit) acts on Grk2 [HPRD, HPRD-phos; PMID 12130691]
- Pdgfrb (Platelet-derived growth factor receptor beta) activates Grk2 [SIGNOR; PMID 15994317]
- Prkaca activates Grk2 [HPRD, HPRD-phos, PhosphoPoint, PhosphoSite, SIGNOR, iPTMnet, phosphoELM; PMID 11278469]
- Prkcd activates Grk2 [HPRD, HPRD-phos, Kinexus, PhosphoPoint, PhosphoSite, Reactome, SIGNOR, iPTMnet, phosphoELM; PMID 11042191]
- Prkcg (Protein kinase C gamma type) activates Grk2 [HPRD, HPRD-phos, Kinexus, PhosphoPoint, PhosphoSite, Reactome, SIGNOR, iPTMnet, phosphoELM; PMID 11042191]
- Signalling regulators without a cited paper, each activates Grk2: A0A8I6AFJ3, Grm2 [KEGG]; Nr1i3 [Cui2007, Wang]; Ppara, Stk11, Tgfb1 [Wang]
- Signalling regulators without a cited paper, each acts on Grk2: A6KRD4, D4A5V8, Mapk1, Mapk15, Mapk6, Mapk7, Mapk8, Nlk, Nlkl1, Prkx [HPRD, PhosphoSite, phosphoELM]
- Foxp3 regulates transcription of Grk2 [HTRIdb; PMID 20554955]
- Sp1 (Transcription factor Sp1) induces transcription of Grk2 [TRRUST, DoRothEA confidence D; PMID 12423667]
- Binding partners, no direction known: Gnb1 [BioGRID, HINT, Wang; PMID 10744734, 15102938, 17548351, 25238254, 27050625, 28323425, 33038544]